One subsystem of Lactobacillus silagincola strain IWT5 (Tjmoutinho/Lactobacillus), a genome-scale metabolic model of Secundilactobacillus silagincola: 110 reactions and 84 genes.
The model file names no subsystems; reactions are grouped by the subsystem or pathway that their identifiers have in BiGG, VMH, KEGG or MetaCyc, so a group may be only a fragment of its pathway.

1. hydrogenase (ubiquinone-8: 2 protons), EC 1.18.99.1
   2 H+ [cytosol] + H2 [cytosol] + Ubiquinone-8 [cytosol] → 2 H+ [extracellular] + Ubiquinol-8 [cytosol]
   Genes: 1714681_._3_._peg_._1971

2. L-methionine R-oxide transport via ABC system
   H2O [cytosol] + ATP [cytosol] + L-methionine R-oxide [extracellular] → ADP [cytosol] + Phosphate [cytosol] + H+ [cytosol] + L-methionine R-oxide [cytosol]
   Genes: (1714681_._3_._peg_._1268 or 1714681_._3_._peg_._2039 or 1714681_._3_._peg_._2122) and (1714681_._3_._peg_._1270 or 1714681_._3_._peg_._2040 or 1714681_._3_._peg_._2123)

3. Lead (Pb+2) ABC transporter
   H2O [cytosol] + ATP [cytosol] + Pb [cytosol] → ADP [cytosol] + Phosphate [cytosol] + H+ [cytosol] + Pb [extracellular]
   Genes: 1714681_._3_._peg_._172 or 1714681_._3_._peg_._180 or 1714681_._3_._peg_._183

4. glycine transport in/out via proton symport, EC 2.A.3.1.-
   Glycine [extracellular] + H+ [extracellular] ⇌ Glycine [cytosol] + H+ [cytosol]
   Genes: 1714681_._3_._peg_._1243 or 1714681_._3_._peg_._137 or 1714681_._3_._peg_._1881

5. oligopeptide-transporting ATPase, EC 3.6.3.23, 3.A.1.5.-
   H2O [cytosol] + ATP [cytosol] + L-alanylglycine [extracellular] → ADP [cytosol] + Phosphate [cytosol] + H+ [cytosol] + L-alanylglycine [cytosol]
   Genes: 1714681_._3_._peg_._653 or 1714681_._3_._peg_._651 or 1714681_._3_._peg_._652 or (1714681_._3_._peg_._129 or 1714681_._3_._peg_._1589 or 1714681_._3_._peg_._16 or 1714681_._3_._peg_._2119 or 1714681_._3_._peg_._411 or 1714681_._3_._peg_._412 or 1714681_._3_._peg_._754)

6. Dipeptide transport via ABC system (ala-thr), EC 3.A.1.5.-
   H2O [cytosol] + ATP [cytosol] + ala-L-Thr-L [extracellular] → ADP [cytosol] + Phosphate [cytosol] + H+ [cytosol] + ala-L-Thr-L [cytosol]
   Genes: 1714681_._3_._peg_._653 or 1714681_._3_._peg_._651 or 1714681_._3_._peg_._652 or (1714681_._3_._peg_._129 or 1714681_._3_._peg_._1589 or 1714681_._3_._peg_._16 or 1714681_._3_._peg_._2119 or 1714681_._3_._peg_._411 or 1714681_._3_._peg_._412 or 1714681_._3_._peg_._754)

7. Dipeptide transport via ABC system (ala-glu), EC 3.A.1.5.-
   H2O [cytosol] + ATP [cytosol] + ala-L-glu-L [extracellular] → ADP [cytosol] + Phosphate [cytosol] + H+ [cytosol] + ala-L-glu-L [cytosol]
   Genes: 1714681_._3_._peg_._653 or 1714681_._3_._peg_._651 or 1714681_._3_._peg_._652 or (1714681_._3_._peg_._129 or 1714681_._3_._peg_._1589 or 1714681_._3_._peg_._16 or 1714681_._3_._peg_._2119 or 1714681_._3_._peg_._411 or 1714681_._3_._peg_._412 or 1714681_._3_._peg_._754)

8. salicin transport via PEP:Pyr PTS
   Phosphoenolpyruvate [cytosol] + Salicin [extracellular] ⇌ Pyruvate [cytosol] + Salicin-6P [cytosol]
   Genes: 1714681_._3_._peg_._50

9. D-glucosamine transport via PEP:Pyr PTS
   Phosphoenolpyruvate [cytosol] + GLUM [extracellular] ⇌ Pyruvate [cytosol] + D-Glucosamine phosphate [cytosol]
   Genes: 1714681_._3_._peg_._50

10. D-fructose transport via PEP:Pyr PTS
   Phosphoenolpyruvate [cytosol] + D-Fructose [extracellular] ⇌ Pyruvate [cytosol] + D-fructose-1-phosphate [cytosol]
   Genes: 1714681_._3_._peg_._50

11. mannitol transport via PEP:Pyr PTS
   Phosphoenolpyruvate [cytosol] + D-Mannitol [extracellular] ⇌ Pyruvate [cytosol] + D-mannitol-1-phosphate [cytosol]
   Genes: 1714681_._3_._peg_._50

12. maltose transport via PEP:Pyr PTS
   Phosphoenolpyruvate [cytosol] + Maltose [extracellular] ⇌ Pyruvate [cytosol] + maltose-6-phosphate [cytosol]
   Genes: 1714681_._3_._peg_._50

13. sucrose transport via PEP:Pyr PTS
   Phosphoenolpyruvate [cytosol] + Sucrose [extracellular] ⇌ Pyruvate [cytosol] + 6-Phosphosucrose [cytosol]
   Genes: 1714681_._3_._peg_._50

14. Galactitol transport via PEP:Pyr PTS
   Phosphoenolpyruvate [cytosol] + Dulcose [extracellular] ⇌ Pyruvate [cytosol] + Galactitol 1-phosphate [cytosol]
   Genes: 1714681_._3_._peg_._50

15. N-Acetyl-D-glucosamine transport via PEP:Pyr PTS
   Phosphoenolpyruvate [cytosol] + N-Acetyl-D-glucosamine [extracellular] ⇌ Pyruvate [cytosol] + N-Acetyl-D-glucosamine 6-phosphate [cytosol]
   Genes: 1714681_._3_._peg_._50

16. arbutin transport via PEP:Pyr PTS
   Phosphoenolpyruvate [cytosol] + Ursin [extracellular] ⇌ Pyruvate [cytosol] + Arbutin-6P [cytosol]
   Genes: 1714681_._3_._peg_._50

17. D-sorbitol transport via PEP:Pyr PTS
   Phosphoenolpyruvate [cytosol] + Sorbitol [extracellular] ⇌ Pyruvate [cytosol] + Sorbitol 6-phosphate [cytosol]
   Genes: 1714681_._3_._peg_._50

18. D-mannose transport via PEP:Pyr PTS
   Phosphoenolpyruvate [cytosol] + D-Mannose [extracellular] ⇌ Pyruvate [cytosol] + D-mannose-6-phosphate [cytosol]
   Genes: 1714681_._3_._peg_._1772 and 1714681_._3_._peg_._1772 and 1714681_._3_._peg_._50

19. D-glucose transport via PEP:Pyr PTS
   D-Glucose [extracellular] + Phosphoenolpyruvate [cytosol] ⇌ Pyruvate [cytosol] + D-glucose-6-phosphate [cytosol]
   Genes: 1714681_._3_._peg_._50

20. trehalose transport via PEP:Pyr PTS
   Phosphoenolpyruvate [cytosol] + TRHL [extracellular] ⇌ Pyruvate [cytosol] + Trehalose 6-phosphate [cytosol]
   Genes: 1714681_._3_._peg_._50

21. Cadmium-translocating P-type ATPase, EC 3.6.3.3, 3.6.3.46, 3.A.3.-.-
   H2O [cytosol] + ATP [cytosol] + Cd2+ [cytosol] → ADP [cytosol] + Phosphate [cytosol] + H+ [cytosol] + Cd2+ [extracellular]
   Genes: 1714681_._3_._peg_._172 or 1714681_._3_._peg_._180 or 1714681_._3_._peg_._183

22. ATP phosphohydrolase (glycerol-3-phosphate-importing), EC 3.6.3.20, 7.6.2.j
   H2O [cytosol] + ATP [cytosol] + Glycerol-3-phosphate [extracellular] → ADP [cytosol] + Phosphate [cytosol] + H+ [cytosol] + Glycerol-3-phosphate [cytosol]
   Genes: 1714681_._3_._peg_._1373 or 1714681_._3_._peg_._1371 or 1714681_._3_._peg_._1372

23. H2Ot5
   H2O [cytosol] → H2O [extracellular]

24. NAD(P) transhydrogenase, EC 1.6.1.1
   NADH [cytosol] + NADP [cytosol] + 2 H+ [extracellular] ⇌ NAD [cytosol] + NADPH [cytosol] + 2 H+ [cytosol]
   Genes: (1714681_._3_._peg_._726 or 1714681_._3_._peg_._727) and 1714681_._3_._peg_._728

25. oligopeptide-transporting ATPase, EC 3.6.3.23, 3.A.1.5.-
   H2O [cytosol] + ATP [cytosol] + Cys-Gly [extracellular] → ADP [cytosol] + Phosphate [cytosol] + H+ [cytosol] + Cys-Gly [cytosol]
   Genes: 1714681_._3_._peg_._653 or 1714681_._3_._peg_._651 or 1714681_._3_._peg_._652 or (1714681_._3_._peg_._129 or 1714681_._3_._peg_._1589 or 1714681_._3_._peg_._16 or 1714681_._3_._peg_._2119 or 1714681_._3_._peg_._411 or 1714681_._3_._peg_._412 or 1714681_._3_._peg_._754)

26. D-gluconate transport via proton symport, reversible
   H+ [extracellular] + GLCN [extracellular] ⇌ H+ [cytosol] + GLCN [cytosol]
   Genes: 1714681_._3_._peg_._1951

27. Ammonia transport via diffusion
   NH3 [extracellular] ⇌ NH3 [cytosol]
   Genes: 1714681_._3_._peg_._1022

28. arginine/ornithine antiporter
   L-Arginine [extracellular] + Ornithine [cytosol] ⇌ L-Arginine [cytosol] + Ornithine [extracellular]
   Genes: 1714681_._3_._peg_._1295 or 1714681_._3_._peg_._15 or 1714681_._3_._peg_._95

29. nickel transport via ABC system, EC 3.6.3.24, 7.2.2.i
   H2O [cytosol] + ATP [cytosol] + Ni2+ [extracellular] → ADP [cytosol] + Phosphate [cytosol] + H+ [cytosol] + Ni2+ [cytosol]
   Genes: 1714681_._3_._peg_._307

30. iron (II) transport via ABC system
   H2O [cytosol] + ATP [cytosol] + Fe2+ [extracellular] → ADP [cytosol] + Phosphate [cytosol] + H+ [cytosol] + Fe2+ [cytosol]
   Genes: 1714681_._3_._peg_._1500

31. oligopeptide-transporting ATPase, EC 3.6.3.23, 3.A.1.5.-
   H2O [cytosol] + ATP [cytosol] + Gly-Met [extracellular] → ADP [cytosol] + Phosphate [cytosol] + H+ [cytosol] + Gly-Met [cytosol]
   Genes: 1714681_._3_._peg_._653 or 1714681_._3_._peg_._651 or 1714681_._3_._peg_._652 or (1714681_._3_._peg_._129 or 1714681_._3_._peg_._1589 or 1714681_._3_._peg_._16 or 1714681_._3_._peg_._2119 or 1714681_._3_._peg_._411 or 1714681_._3_._peg_._412 or 1714681_._3_._peg_._754)

32. phosphate-transporting ATPase, EC 3.6.3.27, 3.A.1.7.-, 7.3.2.1
   H2O [cytosol] + ATP [cytosol] + Phosphate [extracellular] ⇌ ADP [cytosol] + 2 Phosphate [cytosol] + H+ [cytosol]
   Genes: (1714681_._3_._peg_._1836 or 1714681_._3_._peg_._442) and (1714681_._3_._peg_._1837 or 1714681_._3_._peg_._441) and (1714681_._3_._peg_._1838 or 1714681_._3_._peg_._440) and (1714681_._3_._peg_._1839 or 1714681_._3_._peg_._1840 or 1714681_._3_._peg_._438 or 1714681_._3_._peg_._439)

33. nonpolar-amino-acid-transporting ATPase, EC 3.6.3.22
   H2O [cytosol] + ATP [cytosol] + L-Methionine [extracellular] → ADP [cytosol] + Phosphate [cytosol] + L-Methionine [cytosol] + H+ [cytosol]
   Genes: (1714681_._3_._peg_._1268 or 1714681_._3_._peg_._2039 or 1714681_._3_._peg_._2122) and (1714681_._3_._peg_._1270 or 1714681_._3_._peg_._2040 or 1714681_._3_._peg_._2123)

34. cytochrome oxidase bo3 (ubiquinol-8: 2.5 protons)
   0.5 O2 [cytosol] + 2.5 H+ [cytosol] + Ubiquinol-8 [cytosol] → H2O [cytosol] + 2.5 H+ [extracellular] + Ubiquinone-8 [cytosol]
   Genes: 1714681_._3_._peg_._1970 and 1714681_._3_._peg_._1971

35. Choline ABC transport
   H2O [cytosol] + ATP [cytosol] + Choline sulfate [extracellular] → ADP [cytosol] + Phosphate [cytosol] + H+ [cytosol] + Choline sulfate [cytosol]
   Genes: 1714681_._3_._peg_._392

36. zinc transport via ABC system, EC 3.A.1.15.-, 7.2.2.s
   H2O [cytosol] + ATP [cytosol] + Zn2+ [extracellular] → ADP [cytosol] + Phosphate [cytosol] + Zn2+ [cytosol] + H+ [cytosol]
   Genes: 1714681_._3_._peg_._1999

37. choline transport via ABC system
   H2O [cytosol] + ATP [cytosol] + Choline [extracellular] → ADP [cytosol] + Phosphate [cytosol] + H+ [cytosol] + Choline [cytosol]
   Genes: 1714681_._3_._peg_._392

38. oligopeptide-transporting ATPase, EC 3.6.3.23, 3.A.1.5.-
   H2O [cytosol] + ATP [cytosol] + ala-L-asp-L [extracellular] → ADP [cytosol] + Phosphate [cytosol] + H+ [cytosol] + ala-L-asp-L [cytosol]
   Genes: 1714681_._3_._peg_._653 or 1714681_._3_._peg_._651 or 1714681_._3_._peg_._652 or (1714681_._3_._peg_._129 or 1714681_._3_._peg_._1589 or 1714681_._3_._peg_._16 or 1714681_._3_._peg_._2119 or 1714681_._3_._peg_._411 or 1714681_._3_._peg_._412 or 1714681_._3_._peg_._754)

39. Gly-Phe ABC transporters, EC 3.A.1.5.-
   H2O [cytosol] + ATP [cytosol] + Gly-Phe [extracellular] → ADP [cytosol] + Phosphate [cytosol] + H+ [cytosol] + Gly-Phe [cytosol]
   Genes: 1714681_._3_._peg_._653 or 1714681_._3_._peg_._651 or 1714681_._3_._peg_._652 or (1714681_._3_._peg_._129 or 1714681_._3_._peg_._1589 or 1714681_._3_._peg_._16 or 1714681_._3_._peg_._2119 or 1714681_._3_._peg_._411 or 1714681_._3_._peg_._412 or 1714681_._3_._peg_._754)

40. D-serine transport via proton symport, EC 2.A.3.1.-
   H+ [extracellular] + D-Serine [extracellular] ⇌ H+ [cytosol] + D-Serine [cytosol]
   Genes: 1714681_._3_._peg_._1243 or 1714681_._3_._peg_._137 or 1714681_._3_._peg_._1881

41. SERt2, EC 2.A.42.-.-
   L-Serine [extracellular] + H+ [extracellular] ⇌ L-Serine [cytosol] + H+ [cytosol]
   Genes: 1714681_._3_._peg_._1243 or 1714681_._3_._peg_._137 or 1714681_._3_._peg_._1881

42. D-xylose transport in via proton symport
   H+ [extracellular] + Xylose [extracellular] ⇌ H+ [cytosol] + Xylose [cytosol]
   Genes: (1714681_._3_._peg_._1258 or 1714681_._3_._peg_._403) or 1714681_._3_._peg_._390

43. D-methionine transport via ABC system, EC 7.4.2.j
   H2O [cytosol] + ATP [cytosol] + D-Methionine [extracellular] → ADP [cytosol] + Phosphate [cytosol] + H+ [cytosol] + D-Methionine [cytosol]
   Genes: (1714681_._3_._peg_._1268 or 1714681_._3_._peg_._2039 or 1714681_._3_._peg_._2122) and (1714681_._3_._peg_._1270 or 1714681_._3_._peg_._2040 or 1714681_._3_._peg_._2123)

44. Aspartate-H+ symport
   L-Aspartate [extracellular] + H+ [extracellular] ⇌ L-Aspartate [cytosol] + H+ [cytosol]
   Genes: 1714681_._3_._peg_._1423

45. Butyro-betaine ABC transport
   H2O [cytosol] + ATP [cytosol] + Butyro-betaine [extracellular] → ADP [cytosol] + Phosphate [cytosol] + H+ [cytosol] + Butyro-betaine [cytosol]
   Genes: 1714681_._3_._peg_._188 and 1714681_._3_._peg_._188 and 1714681_._3_._peg_._189

46. Gly-Cys ABC transporters, EC 3.A.1.5.-
   H2O [cytosol] + ATP [cytosol] + Gly-Cys [extracellular] → ADP [cytosol] + Phosphate [cytosol] + H+ [cytosol] + Gly-Cys [cytosol]
   Genes: 1714681_._3_._peg_._653 or 1714681_._3_._peg_._651 or 1714681_._3_._peg_._652 or (1714681_._3_._peg_._129 or 1714681_._3_._peg_._1589 or 1714681_._3_._peg_._16 or 1714681_._3_._peg_._2119 or 1714681_._3_._peg_._411 or 1714681_._3_._peg_._412 or 1714681_._3_._peg_._754)

47. Xanthine ion-coupled transport, EC 2.A.40.-.-
   H+ [extracellular] + XAN [extracellular] ⇌ H+ [cytosol] + XAN [cytosol]
   Genes: 1714681_._3_._peg_._125 or 1714681_._3_._peg_._464

48. oligopeptide-transporting ATPase, EC 3.6.3.23, 3.A.1.5.-
   H2O [cytosol] + ATP [cytosol] + Gly-Gln [extracellular] → ADP [cytosol] + Phosphate [cytosol] + H+ [cytosol] + Gly-Gln [cytosol]
   Genes: 1714681_._3_._peg_._653 or 1714681_._3_._peg_._651 or 1714681_._3_._peg_._652 or (1714681_._3_._peg_._129 or 1714681_._3_._peg_._1589 or 1714681_._3_._peg_._16 or 1714681_._3_._peg_._2119 or 1714681_._3_._peg_._411 or 1714681_._3_._peg_._412 or 1714681_._3_._peg_._754)

49. allantoin transport in via proton symport
   H+ [extracellular] + Allantoin [extracellular] ⇌ H+ [cytosol] + Allantoin [cytosol]
   Genes: 1714681_._3_._peg_._2185 or 1714681_._3_._peg_._742 or 1714681_._3_._peg_._743 or 1714681_._3_._peg_._874

50. riboflavin transport in via proton symport
   H+ [extracellular] + Riboflavin [extracellular] ⇌ H+ [cytosol] + Riboflavin [cytosol]
   Genes: 1714681_._3_._peg_._1118

51. D-alanine transport via proton symport, EC 2.A.3.1.-
   H+ [extracellular] + D-Alanine [extracellular] ⇌ H+ [cytosol] + D-Alanine [cytosol]
   Genes: (1714681_._3_._peg_._1243 or 1714681_._3_._peg_._137 or 1714681_._3_._peg_._1881) or (1714681_._3_._peg_._1243 or 1714681_._3_._peg_._137 or 1714681_._3_._peg_._1881)

52. D-galactose transport in via proton symport
   H+ [extracellular] + Galactose [extracellular] ⇌ H+ [cytosol] + Galactose [cytosol]
   Genes: 1714681_._3_._peg_._1379

53. cytosine transport in via proton symport
   H+ [extracellular] + Cytosine [extracellular] ⇌ H+ [cytosol] + Cytosine [cytosol]
   Genes: 1714681_._3_._peg_._2185 or 1714681_._3_._peg_._742 or 1714681_._3_._peg_._743 or 1714681_._3_._peg_._874

54. Na+/malate symporter
   L-Malate [extracellular] + Na+ [extracellular] ⇌ L-Malate [cytosol] + Na+ [cytosol]
   Genes: 1714681_._3_._peg_._149

55. Maltose permease MAL31, EC 2.A.56.-.-
   H+ [extracellular] + L-Malate [extracellular] ⇌ H+ [cytosol] + L-Malate [cytosol]
   Genes: 1714681_._3_._peg_._149

56. Thiamine transporter
   H+ [extracellular] + Thiamin [extracellular] ⇌ H+ [cytosol] + Thiamin [cytosol]
   Genes: 1714681_._3_._peg_._2185 or 1714681_._3_._peg_._742 or 1714681_._3_._peg_._743 or 1714681_._3_._peg_._874

57. L-lysine reversible transport via proton symport
   L-Lysine [extracellular] + H+ [extracellular] ⇌ L-Lysine [cytosol] + H+ [cytosol]
   Genes: 1714681_._3_._peg_._757

58. Glycine betaine transport via ABC system, EC 3.A.1.12.-
   H2O [cytosol] + ATP [cytosol] + BET [extracellular] → ADP [cytosol] + Phosphate [cytosol] + H+ [cytosol] + BET [cytosol]
   Genes: (1714681_._3_._peg_._188 and 1714681_._3_._peg_._188 and 1714681_._3_._peg_._189) or 1714681_._3_._peg_._189

59. Gly-Try ABC transporters, EC 3.A.1.5.-
   H2O [cytosol] + ATP [cytosol] + Gly-Tyr [extracellular] → ADP [cytosol] + Phosphate [cytosol] + H+ [cytosol] + Gly-Tyr [cytosol]
   Genes: 1714681_._3_._peg_._653 or 1714681_._3_._peg_._651 or 1714681_._3_._peg_._652 or (1714681_._3_._peg_._129 or 1714681_._3_._peg_._1589 or 1714681_._3_._peg_._16 or 1714681_._3_._peg_._2119 or 1714681_._3_._peg_._411 or 1714681_._3_._peg_._412 or 1714681_._3_._peg_._754)

60. ATP phosphohydrolase (ferric-ion-transporting), EC 3.6.3.30, 7.2.2.e
   H2O [cytosol] + ATP [cytosol] + fe3 [extracellular] → ADP [cytosol] + Phosphate [cytosol] + H+ [cytosol] + fe3 [cytosol]

61. Proton sodium antiport
   H+ [cytosol] + Na+ [extracellular] ⇌ H+ [extracellular] + Na+ [cytosol]
   Genes: (1714681_._3_._peg_._1980 or 1714681_._3_._peg_._634) or (1714681_._3_._peg_._1303 or 1714681_._3_._peg_._2103 or 1714681_._3_._peg_._659 or 1714681_._3_._peg_._844) or ((1714681_._3_._peg_._1303 or 1714681_._3_._peg_._2103 or 1714681_._3_._peg_._659 or 1714681_._3_._peg_._844) and 1714681_._3_._peg_._1703)

62. manganese transport in via proton symport, EC 2.A.55.-.-
   Mn2+ [extracellular] + H+ [extracellular] → Mn2+ [cytosol] + H+ [cytosol]
   Genes: 1714681_._3_._peg_._174 or 1714681_._3_._peg_._187

63. cobalt transport in/out via permease (no H+)
   Co2+ [cytosol] ⇌ Co2+ [extracellular]
   Genes: 1714681_._3_._peg_._1458

64. arsenobetaine transport in via ABC system
   H2O [cytosol] + ATP [cytosol] + ARSENOBETAINE [extracellular] → ADP [cytosol] + Phosphate [cytosol] + H+ [cytosol] + ARSENOBETAINE [cytosol]
   Genes: 1714681_._3_._peg_._188 and 1714681_._3_._peg_._188 and 1714681_._3_._peg_._189

65. L-methionine S-oxide transport via ABC system
   H2O [cytosol] + ATP [cytosol] + L-Methionine S-oxide [extracellular] → ADP [cytosol] + Phosphate [cytosol] + H+ [cytosol] + L-Methionine S-oxide [cytosol]
   Genes: (1714681_._3_._peg_._1268 or 1714681_._3_._peg_._2039 or 1714681_._3_._peg_._2122) and (1714681_._3_._peg_._1270 or 1714681_._3_._peg_._2040 or 1714681_._3_._peg_._2123)

66. Transport of a-ketoglutarate, extracellular, EC 2.A.1.6.-
   2-Oxoglutarate [extracellular] + H+ [extracellular] ⇌ 2-Oxoglutarate [cytosol] + H+ [cytosol]
   Genes: 1714681_._3_._peg_._149

67. Mercury (Hg+2) ABC transporter
   H2O [cytosol] + ATP [cytosol] + Hg2+ [cytosol] → ADP [cytosol] + Phosphate [cytosol] + H+ [cytosol] + Hg2+ [extracellular]
   Genes: 1714681_._3_._peg_._172 or 1714681_._3_._peg_._180 or 1714681_._3_._peg_._183

68. oligopeptide-transporting ATPase, EC 3.6.3.23, 3.A.1.5.-
   H2O [cytosol] + ATP [cytosol] + Ala-Leu [extracellular] → ADP [cytosol] + Phosphate [cytosol] + H+ [cytosol] + Ala-Leu [cytosol]
   Genes: 1714681_._3_._peg_._653 or 1714681_._3_._peg_._651 or 1714681_._3_._peg_._652 or (1714681_._3_._peg_._129 or 1714681_._3_._peg_._1589 or 1714681_._3_._peg_._16 or 1714681_._3_._peg_._2119 or 1714681_._3_._peg_._411 or 1714681_._3_._peg_._412 or 1714681_._3_._peg_._754)

69. oligopeptide-transporting ATPase, EC 3.6.3.23
   H2O [cytosol] + ATP [cytosol] + gly-asp-L [extracellular] → ADP [cytosol] + Phosphate [cytosol] + H+ [cytosol] + gly-asp-L [cytosol]
   Genes: 1714681_._3_._peg_._653 or 1714681_._3_._peg_._651 or 1714681_._3_._peg_._652 or (1714681_._3_._peg_._129 or 1714681_._3_._peg_._1589 or 1714681_._3_._peg_._16 or 1714681_._3_._peg_._2119 or 1714681_._3_._peg_._411 or 1714681_._3_._peg_._412 or 1714681_._3_._peg_._754)

70. cytochrome oxidase bd (menaquinol-8: 2 protons)
   0.5 O2 [cytosol] + 2 H+ [cytosol] + Menaquinol 8 [cytosol] → H2O [cytosol] + 2 H+ [extracellular] + Menaquinone 8 [cytosol]
   Genes: 1714681_._3_._peg_._1971 or 1714681_._3_._peg_._1970

71. GLUt2
   L-Glutamate [extracellular] + H+ [extracellular] ⇌ L-Glutamate [cytosol] + H+ [cytosol]
   Genes: 1714681_._3_._peg_._1423

72. Hypoxanthine ion-coupled transport
   H+ [extracellular] + HYXN [extracellular] ⇌ H+ [cytosol] + HYXN [cytosol]
   Genes: 1714681_._3_._peg_._364

73. Crotono-betaine ABC transport
   H2O [cytosol] + ATP [cytosol] + crotonobetaine [extracellular] → ADP [cytosol] + Phosphate [cytosol] + H+ [cytosol] + crotonobetaine [cytosol]
   Genes: 1714681_._3_._peg_._188 and 1714681_._3_._peg_._188 and 1714681_._3_._peg_._189

74. Dipeptide transport via ABC system (gly-pro-L), EC 3.A.1.5.-
   H2O [cytosol] + ATP [cytosol] + gly-pro-L [extracellular] → ADP [cytosol] + Phosphate [cytosol] + H+ [cytosol] + gly-pro-L [cytosol]
   Genes: 1714681_._3_._peg_._653 or 1714681_._3_._peg_._651 or 1714681_._3_._peg_._652 or (1714681_._3_._peg_._129 or 1714681_._3_._peg_._1589 or 1714681_._3_._peg_._16 or 1714681_._3_._peg_._2119 or 1714681_._3_._peg_._411 or 1714681_._3_._peg_._412 or 1714681_._3_._peg_._754)

75. Gly-Leu ABC transporters, EC 3.A.1.5.-
   H2O [cytosol] + ATP [cytosol] + Gly-Leu [extracellular] → ADP [cytosol] + Phosphate [cytosol] + H+ [cytosol] + Gly-Leu [cytosol]
   Genes: 1714681_._3_._peg_._653 or 1714681_._3_._peg_._651 or 1714681_._3_._peg_._652 or (1714681_._3_._peg_._129 or 1714681_._3_._peg_._1589 or 1714681_._3_._peg_._16 or 1714681_._3_._peg_._2119 or 1714681_._3_._peg_._411 or 1714681_._3_._peg_._412 or 1714681_._3_._peg_._754)

76. Biotin ABC transporter
   H2O [cytosol] + ATP [cytosol] + BIOT [extracellular] → ADP [cytosol] + Phosphate [cytosol] + H+ [cytosol] + BIOT [cytosol]
   Genes: 1714681_._3_._peg_._2238

77. O2 transport via diffusion
   O2 [extracellular] ⇌ O2 [cytosol]

78. Dipeptide transport via ABC system (gly-glu)
   H2O [cytosol] + ATP [cytosol] + gly-glu-L [extracellular] → ADP [cytosol] + Phosphate [cytosol] + H+ [cytosol] + gly-glu-L [cytosol]
   Genes: 1714681_._3_._peg_._653 or 1714681_._3_._peg_._651 or 1714681_._3_._peg_._652 or (1714681_._3_._peg_._129 or 1714681_._3_._peg_._1589 or 1714681_._3_._peg_._16 or 1714681_._3_._peg_._2119 or 1714681_._3_._peg_._411 or 1714681_._3_._peg_._412 or 1714681_._3_._peg_._754)

79. oligopeptide-transporting ATPase, EC 3.6.3.23, 3.A.1.5.-
   H2O [cytosol] + ATP [cytosol] + Ala-Gln [extracellular] → ADP [cytosol] + Phosphate [cytosol] + H+ [cytosol] + Ala-Gln [cytosol]
   Genes: 1714681_._3_._peg_._653 or 1714681_._3_._peg_._651 or 1714681_._3_._peg_._652 or (1714681_._3_._peg_._129 or 1714681_._3_._peg_._1589 or 1714681_._3_._peg_._16 or 1714681_._3_._peg_._2119 or 1714681_._3_._peg_._411 or 1714681_._3_._peg_._412 or 1714681_._3_._peg_._754)

80. Uracil permease, EC 2.A.40.-.-
   H+ [extracellular] + Uracil [extracellular] ⇌ H+ [cytosol] + Uracil [cytosol]
   Genes: 1714681_._3_._peg_._2185 or 1714681_._3_._peg_._742 or 1714681_._3_._peg_._743 or 1714681_._3_._peg_._874

81. ATP phosphohydrolase (polar-amino-acid-importing), EC 3.6.3.21, 7.4.2.1
   H2O [cytosol] + ATP [cytosol] + L-Glutamine [extracellular] → ADP [cytosol] + Phosphate [cytosol] + L-Glutamine [cytosol] + H+ [cytosol]
   Genes: 1714681_._3_._peg_._642

82. Dipeptide transport via ABC system (met-ala), EC 3.A.1.5.-
   H2O [cytosol] + ATP [cytosol] + met-L-ala-L [extracellular] → ADP [cytosol] + Phosphate [cytosol] + H+ [cytosol] + met-L-ala-L [cytosol]
   Genes: 1714681_._3_._peg_._653 or 1714681_._3_._peg_._651 or 1714681_._3_._peg_._652 or (1714681_._3_._peg_._129 or 1714681_._3_._peg_._1589 or 1714681_._3_._peg_._16 or 1714681_._3_._peg_._2119 or 1714681_._3_._peg_._411 or 1714681_._3_._peg_._412 or 1714681_._3_._peg_._754)

83. Dipeptide transport via ABC system (gly-asn), EC 3.A.1.5.-
   H2O [cytosol] + ATP [cytosol] + gly-asn-L [extracellular] → ADP [cytosol] + Phosphate [cytosol] + H+ [cytosol] + gly-asn-L [cytosol]
   Genes: 1714681_._3_._peg_._653 or 1714681_._3_._peg_._651 or 1714681_._3_._peg_._652 or (1714681_._3_._peg_._129 or 1714681_._3_._peg_._1589 or 1714681_._3_._peg_._16 or 1714681_._3_._peg_._2119 or 1714681_._3_._peg_._411 or 1714681_._3_._peg_._412 or 1714681_._3_._peg_._754)

84. Potassium uptake, EC 1.A.1.-.-
   K+ [extracellular] ⇌ K+ [cytosol]
   Genes: 1714681_._3_._peg_._1897

85. Lactose transport via proton symport
   H+ [extracellular] + LACT [extracellular] ⇌ H+ [cytosol] + LACT [cytosol]
   Genes: 1714681_._3_._peg_._430

86. oligopeptide-transporting ATPase, EC 3.6.3.23, 3.A.1.5.-
   H2O [cytosol] + ATP [cytosol] + Ala-His [extracellular] → ADP [cytosol] + Phosphate [cytosol] + H+ [cytosol] + Ala-His [cytosol]
   Genes: 1714681_._3_._peg_._653 or 1714681_._3_._peg_._651 or 1714681_._3_._peg_._652 or (1714681_._3_._peg_._129 or 1714681_._3_._peg_._1589 or 1714681_._3_._peg_._16 or 1714681_._3_._peg_._2119 or 1714681_._3_._peg_._411 or 1714681_._3_._peg_._412 or 1714681_._3_._peg_._754)

87. thiamine transport via ABC system, EC 7.6.2.p
   H2O [cytosol] + ATP [cytosol] + Thiamin [extracellular] → ADP [cytosol] + Phosphate [cytosol] + H+ [cytosol] + Thiamin [cytosol]
   Genes: 1714681_._3_._peg_._597 and 1714681_._3_._peg_._598

88. CO2 transporter via diffusion
   CO2 [extracellular] ⇌ CO2 [cytosol]

89. Octadecanoate transport via proton symport
   H+ [extracellular] + ocdca [extracellular] → H+ [cytosol] + ocdca [cytosol]

90. Cobinamide transport via ABC system, EC 7.6.2.g
   H2O [cytosol] + ATP [cytosol] + Cobinamide [extracellular] → ADP [cytosol] + Phosphate [cytosol] + H+ [cytosol] + Cobinamide [cytosol]

91. Transport of deoxyadenosine, extracellular
   H+ [extracellular] + Deoxyadenosine [extracellular] → H+ [cytosol] + Deoxyadenosine [cytosol]

92. Branched chain amino acid:H+ symporter (Isoleucine)
   H+ [extracellular] + L-Isoleucine [extracellular] → H+ [cytosol] + L-Isoleucine [cytosol]

93. folate transport via proton simport
   H+ [extracellular] + Folate [extracellular] → H+ [cytosol] + Folate [cytosol]

94. Dinucleoside transport (dGTP)
   dGTP [extracellular] → dGTP [cytosol]

95. Heme transport via ABC system
   H2O [cytosol] + ATP [cytosol] + Heme [extracellular] → ADP [cytosol] + Phosphate [cytosol] + Heme [cytosol] + H+ [cytosol]

96. CoA transporter
   CoA [extracellular] → CoA [cytosol]

97. L-valine transport in via proton symport
   H+ [extracellular] + L-Valine [extracellular] → H+ [cytosol] + L-Valine [cytosol]

98. sulfate transport in via proton symport, EC 2.A.53.-.-
   Sulfate [extracellular] + H+ [extracellular] → Sulfate [cytosol] + H+ [cytosol]

99. ADNt2r
   H+ [extracellular] + Adenosine [extracellular] → H+ [cytosol] + Adenosine [cytosol]

100. chlorideion transport out via diffusion
   Cl- [extracellular] → Cl- [cytosol]

101. NADH dehydrogenase (demethylmenaquinone-8 & 2.8 protons), EC 1.6.5.3
   NAD [cytosol] + 2.8 H+ [extracellular] + 2-Demethylmenaquinol 8 [cytosol] → NADH [cytosol] + 3.8 H+ [cytosol] + 2-Demethylmenaquinone 8 [cytosol]

102. Menaquinone transport
   Menaquinone 7 [extracellular] → Menaquinone 7 [cytosol]

103. spermidine transport via ABC system, EC 3.6.3.31
   H2O [cytosol] + ATP [cytosol] + Spermidine [extracellular] → ADP [cytosol] + Phosphate [cytosol] + H+ [cytosol] + Spermidine [cytosol]

104. calcium transport in/out via proton antiporter, EC 2.A.19.-.-
   Ca2+ [extracellular] + H+ [cytosol] → Ca2+ [cytosol] + H+ [extracellular]

105. L-tryptophan transport in via proton symport, EC 2.A.3.1.-
   L-Tryptophan [extracellular] + H+ [extracellular] → L-Tryptophan [cytosol] + H+ [cytosol]

106. NADP transporter
   NADP [extracellular] → NADP [cytosol]

107. Copper transport via ABC system
   H2O [cytosol] + ATP [cytosol] + Cu2+ [extracellular] → ADP [cytosol] + Phosphate [cytosol] + Cu2+ [cytosol] + H+ [cytosol]
   Genes: 1714681_._3_._peg_._172 or 1714681_._3_._peg_._180 or 1714681_._3_._peg_._183

108. Copper-transporting ATPase, EC 3.6.3.-, 3.6.3.4, 3.A.3.-.-
   H2O [cytosol] + ATP [cytosol] + Cu2+ [cytosol] → ADP [cytosol] + Phosphate [cytosol] + Cu2+ [extracellular] + H+ [cytosol]
   Genes: 1714681_._3_._peg_._172 or 1714681_._3_._peg_._180 or 1714681_._3_._peg_._183

109. Mg2+-importing ATPase, EC 3.6.3.2, 7.2.2.m
   H2O [cytosol] + ATP [cytosol] + Mg [extracellular] → ADP [cytosol] + Phosphate [cytosol] + H+ [cytosol] + Mg [cytosol]

110. magnesium transport in/out via permease (no H+), EC 1.A.35.-.-
   Mg [cytosol] ⇌ Mg [extracellular]
   Genes: 1714681_._3_._peg_._1458

Subsystem: Transport